Protein homeostasis > ubiquitin-proteasome system > N-degron pathways > Pro/N-degron pathway > GID ubiquitination complex > component RanBPM/GID1
Marchantia polymorpha, MapMan bin assignment (PLAZA 5.0)

Identifier: 19.2.1.3.1.1
Parent bin: Protein homeostasis > ubiquitin-proteasome system > N-degron pathways > Pro/N-degron pathway > GID ubiquitination complex

Genes assigned to this bin (1):
- Mapoly0002s0237
